Hexose metabolism in Ameyamaea chiangmaiensis

Class: Carbohydrate metabolism. Proteins placed by automatic annotation (unreviewed entries).

Member: aldose 1-epimerase (EC 5.1.3.3). Genes: HUK82_01270 (A0A850P3F4), HUK82_04450 (A0A850P5A9)
  alpha-D-glucose = beta-D-glucose [RHEA:10264]
